One subsystem of 2817477.3 (emmamglass/ProbioticsAndWomensHealth), a genome-scale metabolic model of Bacillus paramobilis: 14 reactions and 43 genes.
The model file names no subsystems; reactions are grouped by the subsystem or pathway that their identifiers have in BiGG, VMH, KEGG or MetaCyc, so a group may be only a fragment of its pathway.
Identifiers like bwe:BcerKBAB4_2984 are KEGG genes, often of other species, which seem to stand in for this genome's matching genes.

1. (3R)-3-Hydroxybutanoyl-CoA hydro-lyase, EC 4.2.1.55
   (R)-3-Hydroxybutanoyl-CoA ⇌ Crotonyl-CoA + H2O  (cytosol)
   Genes: bwe:BcerKBAB4_2984 or bcx:BCA_1996 or bcz:BCE33L1205 or bko:CKF48_16500 or gmc:GY4MC1_2150

2. CAT, EC 1.11.1.21, 1.11.1.6
   2 H2O2 → 2 H2O + O2  (cytosol)
   Genes: rsa:RSal33209_0845 or bcx:BCA_3095 or bwd:CT694_25545 or bwd:CT694_06290

3. Aminomethyltransferase, EC 1.4.4.2, 1.8.1.4, 2.1.2.10
   NAD + Glycine + Tetrahydrofolate ⇌ NADH + CO2 + NH3 + 5-10-Methylenetetrahydrofolate  (cytosol)
   Genes: btm:MC28_3519 or ban:BA_4448 or bwd:CT694_22750 or btm:MC28_3258 or bcg:BCG9842_B0105 or bwd:CT694_14780 or bwd:CT694_22410

4. Phosphoglycolate Phosphatase, Glyoxysomal, EC 3.1.3.18
   2-Phosphoglycolate + H2O → Phosphate + Glycolate  (cytosol)
   Genes: btf:YBT020_01670 or bwd:CT694_11860 or bpb:bpr_I0670 or btm:MC28_2054 or bcr:BCAH187_A2332 or btf:YBT020_11375 or bcr:BCAH187_A2914 or aae:aq_1342 or sub:SUB1850 or dein:DAAJ005_11010

5. Glycolate dehydrogenase (NAD), EC 1.1.1.26, 1.1.1.29, 1.1.99.14
   NAD + Glycolate ⇌ Glyoxalate + NADH + H+  (cytosol)
   Genes: bwd:CT694_07580

6. Glyoxylate Reductase (Nadp+), EC 1.1.1.26, 1.1.1.79
   NADP + Glycolate ⇌ NADPH + Glyoxalate + H+  (cytosol)
   Genes: bca:BCE_5042

7. ICL, EC 4.1.3.1
   D-threo-Isocitric acid ⇌ Succinate + Glyoxalate  (cytosol)
   Genes: bca:BCE_1229

8. (S)-2-Hydroxy-Acid Oxidase, EC 1.1.3.15
   O2 + Glycolate → H2O2 + Glyoxalate  (cytosol)
   Genes: ptl:AOT13_10860 or tfr:BR63_04205 or btro:FJR70_28760 or btro:FJR70_28755

9. (2S)-ethylmalonyl-CoA epimerase, EC 5.1.99.1
   Ethylmalonyl-CoA ⇌ (2R)-ethylmalonyl-CoA  (cytosol)
   Genes: bar:GBAA_1910 or bwd:CT694_10475 or gfe:Gferi_16885 or bon:A361_15830

10. (R)-3-Hydroxybutanoyl-CoA:NADP+ oxidoreductase, EC 1.1.1.36
   (R)-3-Hydroxybutanoyl-CoA + NADP ⇌ NADPH + H+ + Acetoacetyl-CoA  (cytosol)
   Genes: btb:BMB171_C1160

11. (R)-Glycerate:NADP+ oxidoreductase, EC 1.1.1.60
   NADP + Glycerate ⇌ Tartronate semialdehyde + NADPH + H+  (cytosol)
   Genes: bcr:BCAH187_A2454

12. 2-Hydroxy-3-Oxopropionate Reductase, EC 1.1.1.60
   NAD + Glycerate ⇌ NADH + H+ + Tartronate semialdehyde  (cytosol)
   Genes: bcr:BCAH187_A2454

13. Oxalate Decarboxylase, EC 4.1.1.2
   Oxalate + H+ → CO2 + Formate  (cytosol)
   Genes: brk:CWS35_28055 or miz:BAB75_26910

14. Nad+ Oxidoreductase, EC 1.17.1.9, 1.2.1.2
   NAD + Formate → NADH + CO2  (cytosol)
   Genes: bwd:CT694_03375 or bcef:BcrFT9_02726

Genes: bwe:BcerKBAB4_2984, bcx:BCA_1996, bcz:BCE33L1205, bko:CKF48_16500, gmc:GY4MC1_2150, rsa:RSal33209_0845, bcx:BCA_3095, bwd:CT694_25545, bwd:CT694_06290, btm:MC28_3519, ban:BA_4448, bwd:CT694_22750, btm:MC28_3258, bcg:BCG9842_B0105, bwd:CT694_14780, bwd:CT694_22410, bwd:CT694_07580, ptl:AOT13_10860, tfr:BR63_04205, btro:FJR70_28760, btro:FJR70_28755, bca:BCE_5042, btf:YBT020_01670, bwd:CT694_11860, bpb:bpr_I0670, btm:MC28_2054, bcr:BCAH187_A2332, btf:YBT020_11375, bcr:BCAH187_A2914, aae:aq_1342, sub:SUB1850, dein:DAAJ005_11010, bar:GBAA_1910, bwd:CT694_10475, gfe:Gferi_16885, bon:A361_15830, btb:BMB171_C1160, bca:BCE_1229, bwd:CT694_03375, bcef:BcrFT9_02726, bcr:BCAH187_A2454, brk:CWS35_28055, miz:BAB75_26910

Subsystem: Glyoxylate and dicarboxylate metabolism